Organism: Brassica rapa
Source: MapMan bin assignment (PLAZA 5.0)

Component MAG2 (2):
BraA06t23751Z, BraA06t25074Z

Component MIP1 (2):
BraA05t20212Z, BraA03t11112Z

Component MIP2 (1):
BraA06t26437Z

Component MIP3 (1):
BraA05t19323Z

MapMan bin: Vesicle trafficking > Golgi-ER retrograde trafficking > vesicle tethering > DSL1 tethering complex
Identifier: 22.2.3.2
Parent bin: Vesicle trafficking > Golgi-ER retrograde trafficking > vesicle tethering
Child terms with annotated genes: Vesicle trafficking > Golgi-ER retrograde trafficking > vesicle tethering > DSL1 tethering complex > component MAG2 (2); Vesicle trafficking > Golgi-ER retrograde trafficking > vesicle tethering > DSL1 tethering complex > component MIP1 (2); Vesicle trafficking > Golgi-ER retrograde trafficking > vesicle tethering > DSL1 tethering complex > component MIP2 (1); Vesicle trafficking > Golgi-ER retrograde trafficking > vesicle tethering > DSL1 tethering complex > component MIP3 (1)
